One subsystem of EMBL GEMs Saccharomonospora marina XMU15, a genome-scale metabolic model of Saccharomonospora marina XMU15: 28 reactions and 21 genes.
The model file names no subsystems; reactions are grouped by the subsystem or pathway that their identifiers have in BiGG, VMH, KEGG or MetaCyc, so a group may be only a fragment of its pathway.

1. Arsenate reductase, EC 1.20.4.1
   Arsenate + 2 Reduced glutathione => Arsenite + Oxidized glutathione + H2O  (cytosol)
   Genes: WP_009154337.1

2. Calcium / sodium antiporter (1:1)
   Calcium [cytosol] + Sodium [periplasm] <=> Sodium [cytosol] + Calcium [periplasm]
   Genes: WP_009153378.1

3. Chloride transport out via proton antiport (2:1) (periplasm)
   H+ [cytosol] + 2 Chloride [periplasm] => 2 Chloride [cytosol] + H+ [periplasm]
   Genes: WP_009153532.1

4. Cobalt (Co+2) ABC transporter (periplasm)
   ATP [cytosol] + Co2+ [cytosol] + H2O [cytosol] => ADP [cytosol] + H+ [cytosol] + Phosphate [cytosol] + Co2+ [periplasm]
   Genes: WP_009154233.1

5. Cobalt (Co+2) transport out via proton antiport (periplasm)
   Co2+ [cytosol] + H+ [periplasm] => H+ [cytosol] + Co2+ [periplasm]
   Genes: WP_009155703.1

6. Glycosyl transferase
   Enterochelin + UDPglucose => H+ + UDP + Enterobactin monoglycosylated  (cytosol)
   Genes: WP_083840976.1

7. Glycosyl transferase
   UDPglucose + Enterobactin monoglycosylated => H+ + UDP + Salmochelin-S4  (cytosol)
   Genes: WP_083840976.1

8. FMNH2-dependent monooxygenase (methanesulfonate), EC 1.14.14.5
   Reduced FMN + Methanesulfonate + O2 => Formaldehyde + FMN + H+ + H2O + Sulfite  (cytosol)
   Genes: WP_009152787.1 or WP_009153104.1

9. Iron (II) transport via ABC system (periplasm)
   ATP [cytosol] + H2O [cytosol] + Fe2+ [periplasm] => ADP [cytosol] + Fe2+ [cytosol] + H+ [cytosol] + Phosphate [cytosol]
   Genes: WP_009153103.1 or WP_009153331.1

10. Iron (II) transport in via proton symport (periplasm)
   Fe2+ [periplasm] + H+ [periplasm] => Fe2+ [cytosol] + H+ [cytosol]
   Genes: WP_009154133.1

11. Enterochelin transport (secretion periplasm)
   Enterochelin [periplasm] + H+ [periplasm] => H+ [cytosol] + Enterochelin [extracellular space]

12. Ferroxidase, EC 1.16.3.1
   4 Fe2+ + 4 H+ + O2 => 4 Fe3+ + 2 H2O  (periplasm)
   Genes: WP_009156135.1

13. Magnesium (Mg+2) ABC transporter (ubtake, periplasm), EC 3.6.3.2
   ATP [cytosol] + H2O [cytosol] + Magnesium [periplasm] => ADP [cytosol] + H+ [cytosol] + Magnesium [cytosol] + Phosphate [cytosol]
   Genes: WP_009155588.1 or WP_009155612.1

14. Manganese (Mn+2) transport out via proton antiport (periplasm)
   Mn2+ [cytosol] + H+ [periplasm] => H+ [cytosol] + Mn2+ [periplasm]
   Genes: WP_009155703.1

15. Sodium proton antiporter (H:NA is 2) (periplasm)
   Sodium [cytosol] + 2 H+ [periplasm] => 2 H+ [cytosol] + Sodium [periplasm]
   Genes: WP_009153303.1 or WP_009156580.1

16. Sodium transport out via proton antiport (cytoplasm to periplasm)
   Sodium [cytosol] + H+ [periplasm] => H+ [cytosol] + Sodium [periplasm]
   Genes: WP_009153453.1 or WP_009154132.1

17. Ammonia reversible transport (periplasm)
   Ammonium [periplasm] <=> Ammonium [cytosol]
   Genes: none (spontaneous)

18. O2 transport via diffusion (periplasm)
   O2 [periplasm] <=> O2 [cytosol]
   Genes: none (spontaneous)

19. Phosphate reversible transport via symport (periplasm)
   H+ [periplasm] + Phosphate [periplasm] <=> H+ [cytosol] + Phosphate [cytosol]

20. Salmochelin S4 transport secretion periplasm
   H+ [periplasm] + Salmochelin-S4 [periplasm] => H+ [cytosol] + Salmochelin-S4 [extracellular space]

21. Cadmium (Cd+2) transport out via proton antiport (periplasm)
   Cadmium [cytosol] + H+ [periplasm] => H+ [cytosol] + Cadmium [periplasm]
   Genes: WP_009155703.1

22. Cadmium (+2) transport in via permease (no H+)
   Cadmium [periplasm] => Cadmium [cytosol]

23. Potassium transport in via proton symport (periplasm)
   H+ [periplasm] + Potassium [periplasm] => H+ [cytosol] + Potassium [cytosol]
   Genes: WP_009153923.1 or WP_085977958.1

24. Potassium transport out via proton antiport (periplasm)
   Potassium [cytosol] + H+ [periplasm] => H+ [cytosol] + Potassium [periplasm]
   Genes: WP_009153453.1 or WP_009154132.1 or WP_040926524.1

25. Nickle (Ni+2) transport out via proton antiport (periplasm)
   Nickel [cytosol] + H+ [periplasm] => H+ [cytosol] + Nickel [periplasm]
   Genes: WP_009155703.1

26. Nickel (+2) transport in via permease (no H+)
   Nickel [periplasm] => Nickel [cytosol]

27. Zinc (Zn+2) transport out via proton antiport (periplasm)
   Zinc [cytosol] + H+ [periplasm] => H+ [cytosol] + Zinc [periplasm]
   Genes: WP_009155703.1

28. Zinc transport in via permease (no H+)
   Zinc [periplasm] => Zinc [cytosol]

Genes: WP_009154337.1, WP_009153378.1, WP_009155703.1, WP_009153532.1, WP_009154233.1, WP_083840976.1, WP_009152787.1, WP_009153104.1, WP_009153103.1, WP_009153331.1, WP_009154133.1, WP_009156135.1, WP_009153923.1, WP_085977958.1, WP_009153453.1, WP_009154132.1, WP_040926524.1, WP_009155588.1, WP_009155612.1, WP_009153303.1, WP_009156580.1

Subsystem: Inorganic Ion Transport and Metabolism